FMN biosynthesis in Aplosporella prunicola CBS 121167

Class: Cofactor biosynthesis. Proteins placed by automatic annotation (unreviewed entries).

Sub-pathway: FMN from riboflavin (ATP route)
Step 1 of 1: riboflavin kinase (EC 2.7.1.26). Genes: K452DRAFT_292751 (A0A6A6AZY5)
  riboflavin + ATP = FMN + ADP + H(+) [RHEA:14357]
